CAMKK2 pathway
Bos taurus pathway, WikiPathways WP4874
This pathway was inferred from Homo sapiens pathway WP4874.gpml (WP4874_r140109) with a 83.0% conversion rate.
Classified as: calcium/calcium-mediated signaling pathway; cancer

CaMKK2 is a 66–68-kDa serine kinase, consists of unique N- and C-terminal domains and a central Ser/Thr-directed kinase domain that is followed by a regulatory domain composed of overlapping autoinhibitory and CaM-binding regions (PMID:9335539). CAMKK2 is activated once calmodulin (CALM1) binds with CAAMKK2. The most well-characterized substrates of CaMKK2 are CaMKI, CaMKIV and AMPKα. CaMKK2 phosphorylates CaMKIV, CaMKI and AMPKα on activation loop Thr residues (Thr-200, Thr-177 and Thr-172, respectively), which increases their kinase activities (PMID:9822657). CaMKK2 is present in many areas of the brain, including the olfactory bulb, hippocampus, dentate gyrus, amygdala, hypothalamus, and cerebellum (PMID:9822657, 12654522).
The creation of this pathway is described in Najar et al.

Interactions (the order is not curated; it follows the arrows of the diagram):
1. PRKAA2 {T172} -> TBC1D4 {T642} (dashed line)
2. Apigenin is linked to CAMKK2
3. CAMKK2 -> PRKAA2 {T172} (dashed line)
4. CAMKK2 -> CAMK1 (dashed line)
5. CAMKK2 -> ARHGEF7 {S516}:GIT1 complex (dashed line)
6. CAMKK2 -> PFKFB2 (dashed line)
7. CAMKK2 -> ACACA {S79} (dashed line)
8. CAMKK2 -> CAMK4 {P} (dashed line)
9. CAMKK2 -> TSC2 {T1462} (dashed line)
10. CAMKK2 -> MAPK14 {Y122} (dashed line)
11. CAMKK2 -> MAPK1:MAPK3 complex (dashed line)
12. CAMKK2 -> EIF4EBP1 {T37, T46, S65} [nucleus] (dashed line)
13. PRKAA2 {T172} -> SMC1A (dashed line)
14. PRKAA2 {T172} -| TSC1 (dashed line)
15. PRKAA2 {T172} -> CRTC2 (dashed line)
16. PRKAA2 {T172} -> ACACA {S79} (dashed line)
17. PRKAA2 {T172} -| RPS6KB1 (dashed line)
18. PRKAA2 {T172} -> PRKCA {T639} (dashed line)
19. PRKAA2 {T172} -> SIRT1 (dashed line)
20. PRKAA2 {T172} -> NOS3 {S1177} (dashed line)
21. PRKAA2 {T172} -> NOS1 (dashed line)
22. PRKAA2 {T172} -> MAPK14 {Y122} (dashed line)
23. PRKAA2 {T172} -> RPTOR (dashed line)
24. PRKAA2 {T172} -| MAP1LC3B (dashed line)
25. PRKAA2 {T172} -> AKT {T308, S473} (dashed line)
26. PRKAA2 {T172} -> EP300 {S1834}:CREB1 complex (dashed line)
27. PRKAA2 {T172} -> SQSTM1 (dashed line)
28. PRKAA2 {T172} -> NRF2:KEAP1 complex (dashed line)
29. PRKAA2 {T172} -> FOXO3A {S321, S318} (dashed line)
30. PRKAA2 {T172} -> EIF4EBP1 {T37, T46, S65} [nucleus] (dashed line)
31. PRKAA2 {T172} is linked to Anaerobic metabolism [nucleus] + MAPK1:MAPK3 complex
32. SMC1A -> ACACA {S79} (dashed line)
33. ACACA {S79} -> RPS6 (dashed line)
34. ACACA {S79} -| RPS6KB1 {T389} (dashed line)
35. MAPK14 {Y122} -> RELA (dashed line)
36. RPTOR -| MTOR {S2448} (dashed line)
37. RPTOR -| RPS6KB1 {T389} (dashed line)
38. MTOR {S2448} -> RPS6KB1 {T389} (dashed line)
39. AKT {T308, S473} -> EP300 {S1834}:CREB1 complex (dashed line)
40. AKT {T308, S473} -> ULK1 {S757, 317, S555} (dashed line)
41. AKT {T308, S473} -> IRS-1 {S636, S639} (dashed line)
42. AKT {T308, S473} -> FOXO3A {S321, S318} (dashed line)
43. EP300 {S1834}:CREB1 complex -> CREB1 [nucleus] (dashed line)
44. NRF2:KEAP1 complex -> MAF:NFE2L2 complex (dashed line)
45. MAF:NFE2L2 complex is linked to Cell proliferation and migration [nucleus] + CAMKK2 + Activation (also taking part, side not shown in the drawing: NU [nucleus]; with PRKAA2 {T172}, AKT {T308, S473}, SQSTM1, ULK1 {S757, 317, S555}, CAMKK2, HDAC4, RELA, RPS6KB1 {T389}, MAPK14 {Y122}, CREB1 [nucleus]; this step -> PLAC8B [nucleus] (transcription/translation); this step -> TBXT [nucleus] (transcription/translation); this step -> CD28 [nucleus] (transcription/translation); this step -> SLC38A5 [nucleus] (transcription/translation); this step -> CCL5 [nucleus] (transcription/translation))
46. Cell proliferation and migration [nucleus] drives transcription or translation of HMOX1 [nucleus]
47. Cell proliferation and migration [nucleus] drives transcription or translation of VCAM1 (LOC534578) [nucleus]
48. EIF4EBP1 {T37, T46, S65} [nucleus] -| MTOR {S2448} (dashed line)
49. EIF4EBP1 {T37, T46, S65} [nucleus] -> MTOR {S2448} (dashed line)
50. CAMK1 -> AKT {T308, S473} (dashed line)
51. CAMK1 -> MAPK1:MAPK3 complex (dashed line)
52. ARHGEF7 {S516}:GIT1 complex -> RAC1 (dashed line)
53. RAC1 -> PAK1 (dashed line)
54. CAMK4 {P} -> HDAC4 (dashed line)
55. CAMK4 {P} -> IRS-1 {S636, S639} (dashed line)
56. Eugenol is linked to CAMKK2
57. Glyceollin is linked to CAMKK2
58. Estrogen is linked to CAMKK2
59. Isorhamnetin is linked to CAMKK2
60. Bupivacaine is linked to CAMKK2
61. Adropin is linked to CAMKK2
62. Caulerpin is linked to CAMKK2
63. Quercetin is linked to CAMKK2
64. Ramipril is linked to CAMKK2
65. Betulinic acid is linked to CAMKK2
66. Oxytocin is linked to CAMKK2
67. Poly unsaturated fatty acids -| CAMKK2
68. Withdrawal of essential amino acids. -| CAMKK2
69. CHRM3 -> CAMKK2 (dashed line)
70. Theasinensins -> CAMKK2 (dashed line)
71. Homocysteine sulfinic acid -> CAMKK2 (dashed line)
72. Hydrogen sulphide -> CAMKK2 (dashed line)
73. Ca²⁺ -> CALM1 (dashed line)
74. CALM1 is linked to CAMKK2
75. INN -> CAMKK2 (dashed line)
76. GDH1 is linked to CAMKK2
77. WFS1 -> CAMKK2 (dashed line)
78. Laminar shear stress -> CAMKK2 (dashed line)
79. [Hypoxia] -> CAMKK2 (dashed line)
80. ICAM1 -> CAMKK2 (dashed line)
81. DNM1L is linked to CAMKK2
82. CY <-> NU [nucleus]

Also drawn, without a connecting line: Metabolites; RAF1

Genes and proteins (116): MAF, LOC534578, IFI44L, FIS1, DNM1L, HMOX1, CALM1, MAP1LC3A, NFATC2, STIM1, GATM, ASNS, KLF1, GALNT9, FASN, PFKFB2, TMEM269, RPTOR, NEDD4L, ABCA1, HK2, MTOR, CYB5R3, CAMK1, S100A8, ACACA, ARHGEF7, EPOR, CCNE1, TMEM176B, CCL5, TRPV4, EP300, KDR, SFI1, WDR35, SMC1A, MAP1LC3B, CCND1, NOS3, SLCO3A1, MAPK14, TSPAN33, NLRP1, WFS1, MAPK1, MX2, C1QTNF12, CD28, KEAP1, MID1, IL15, RPS6KB1, HMBS, CAMK4, RELA, OASL, CTSE, SPINT1, NOS1, SREBF1, CDH1, GIT1, SQSTM1, RASGRP1, IRGC, RPS6, PAK1, CREB1, HFE, PCK2, CDC25A, SELL, TSPAN8, CHRM3, EIF4EBP1, SLC2A4, ATP1B2, PLAC8B, ICAM1, TNF, CAMKK2, TBXT, AQP1, RAC1, CXCL11, GCK, SPIRE1, PARP1, CCR9, HDAC4, FAM20C, HK1, SLC2A1, SLC25A21, RHD, MAMDC2, TBC1D4, ATP10D, CRTC2, MS4A3, PFKFB3, SLC38A5, AHSP, CPOX, RHAG, RAF1, TSC1, SIRT1, HIF1A, PRKAA2, ULK1, MAPK3, TSC2, PRKCA, NFE2L2

Metabolites: Ca²⁺, Theasinensins, Caulerpin, Isorhamnetin, Hydrogen sulphide, Ramipril, Homocysteine sulfinic acid, Apigenin, Estrogen, Eugenol, Glyceollin, Quercetin, Oxytocin, Bupivacaine, Betulinic acid

Linked pathways: Hypoxia
Diagram labels: CAMKK2 pathway; Small molecule; Pulsed electric field; Cytoplasm; LEGEND; mRNA; Label; Metabolites; Protein-protein dissociation; Leads to through unknown mechanism; Inhibition; Anoikis; Positive regulation of gene expression; Negative regulation of gene expression; Induced catalysis; Translocation; Plasma membrane; Nucleus; Dissociation; Apoptosis; Chemokine; Autophagy; Ubiquitination; Erythrocyte development; Glyconeogensis; Hypoxia; Heme biosynthesis; Signal transduction; Calcium channel transporter; Fatty acid biosysthesis; Cytokine; Transport; Cellcycle; Membrane
Literature for components:
- MAF: PMID 26824050
- DNM1L: PMID 28624623
- Ca²⁺: PMID 27449752
- CALM1: PMID 26071486, 27449752
- Theasinensins: PMID 24225153
- RPTOR: PMID 26103054
- Caulerpin: PMID 27922662
- MTOR {S2448}: PMID 25530759
- CAMK1: PMID 9822657
- ACACA {S79}: PMID 29133590
- ARHGEF7 {S516}: PMID 18184567
- FOXO3A {S321, S318}: PMID 28634229
- Isorhamnetin: PMID 24972246
- Adropin: PMID 28473751
- Hydrogen sulphide: PMID 29038536
- EP300 {S1834}: PMID 23792675
- Ramipril: PMID 24741076
- SMC1A: PMID 29133590
- NOS3 {S1177}: PMID 26750873
- MAPK14 {Y122}: PMID 21193401
- WFS1: PMID 28608766
- MAPK1: PMID 15689566
- Homocysteine sulfinic acid: PMID 21193401
- Apigenin: PMID 21538580
- Estrogen: PMID 25616441
- CAMK4 {P}: PMID 12386268
- RELA: PMID 24859235
- NOS1: PMID 19073886
- GIT1: PMID 18184567
- SQSTM1: PMID 28624624
- Eugenol: PMID 25087956
- Glyceollin: PMID 23313043
- PAK1: PMID 18184568
- CREB1: PMID 23792675
- Quercetin: PMID 28642704
- [Hypoxia]: PMID 27499160
- Oxytocin: PMID 18555543
- CHRM3: PMID 26071486
- EIF4EBP1 {T37, T46, S65}: PMID 21602788
- ICAM1: PMID 19073885
- GDH1: PMID 29249655
- Poly unsaturated fatty acids: PMID 29126901
- CAMKK2: PMID 24225153, 19812359
- RAC1: PMID 18184568
- IRS-1 {S636, S639}: PMID 28634229, 23313043
- HDAC4: PMID 12386268
- Bupivacaine: PMID 24859235
- Betulinic acid: PMID 26750873
- INN: PMID 26824050
- TBC1D4 {T642}: PMID 29431615
- TSC1: PMID 21602788
- SIRT1: PMID 20357764
- AKT {T308, S473}: PMID 17869227
- PRKAA2 {T172}: PMID 24225153
- MAPK3: PMID 15689566
- TSC2 {T1462}: PMID 21602788
- PRKCA {T639}: PMID 26585419
References:
- Qiu J et al. (2014) Stimulation of glucose uptake by theasinensins through the AMP-activatedprotein kinase pathway in rat skeletal muscle cells. Biochem Pharmacol. PMID 24225153
- Wang N et al. (2015) Autocrine Activation of CHRM3 Promotes Prostate Cancer Growth and Castration Resistance via CaM/CaMKK-Mediated Phosphorylation of Akt. Clin Cancer Res. PMID 26071486
- Yang F et al. (2017) Adropin Is a Key Mediator of Hypoxia Induced Anti-Dipsogenic Effects via TRPV4-CamKK-AMPK Signaling in the Circumventricular Organs of Rats. Front Mol Neurosci. PMID 28473751
- White MA et al. (2018) GLUT12 promotes prostate cancer cell growth and is regulated by androgens and CaMKK2 signaling. Endocr Relat Cancer. PMID 29431615
- Wang Y et al. (2017) WSF-P-1, a novel AMPK activator, promotes adiponectin multimerization in 3T3-L1 adipocytes. Biosci Biotechnol Biochem. PMID 28608766
- Vara-Ciruelos D et al. (2018) Genotoxic Damage Activates the AMPK-α1 Isoform in the Nucleus via Ca2+/CaMKK2 Signaling to Enhance Tumor Cell Survival. Mol Cancer Res. PMID 29133590
- Yu H et al. (2017) Metabolic reprogramming and AMPKα1 pathway activation by caulerpin in colorectal cancer cells. Int J Oncol. PMID 27922662
- Harten SK et al. (2009) Regulation of renal epithelial tight junctions by the von Hippel-Lindau tumor suppressor gene involves occludin and claudin 1 and is independent of E-cadherin. Mol Biol Cell. PMID 19073886
- Iwabu M et al. (2010) Adiponectin and AdipoR1 regulate PGC-1alpha and mitochondria by Ca(2+) and AMPK/SIRT1. Nature. PMID 20357764
- Tian S et al. (2014) Ramipril protects the endothelium from high glucose-induced dysfunction through CaMKKβ/AMPK and heme oxygenase-1 activation. J Pharmacol Exp Ther. PMID 24741076
- Ghislat G et al. (2012) Withdrawal of essential amino acids increases autophagy by a pathway involving Ca2+/calmodulin-dependent kinase kinase-β (CaMKK-β). J Biol Chem. PMID 23027865
- Yang S et al. (2015) Estrogen Activates AMP-Activated Protein Kinase in Human Endothelial Cells via ERβ/Ca(2+)/Calmodulin-Dependent Protein Kinase Kinase β Pathway. Cell Biochem Biophys. PMID 25616441
- Jin SW et al. (2016) Betulinic Acid Increases eNOS Phosphorylation and NO Synthesis via the Calcium-Signaling Pathway. J Agric Food Chem. PMID 26750873
- Tong X et al. (2012) Apigenin, a chemopreventive bioflavonoid, induces AMP-activated protein kinase activation in human keratinocytes. Mol Carcinog. PMID 21538580
- Gocher AM et al. (2017) Akt activation by Ca2+/calmodulin-dependent protein kinase kinase 2 (CaMKK2) in ovarian cancer cells. J Biol Chem. PMID 28634229
- Kwon HB et al. (2008) Long-term potentiation selectively expressed by NMDA receptors at hippocampal mossy fiber synapses. Neuron. PMID 18184568
- Dhanya R et al. (2017) Quercetin, a Lead Compound against Type 2 Diabetes Ameliorates Glucose Uptake via AMPK Pathway in Skeletal Muscle Cell Line. Front Pharmacol. PMID 28642704
- Schmitt JM et al. (2005) Calmodulin-dependent kinase kinase/calmodulin kinase I activity gates extracellular-regulated kinase-dependent long-term potentiation. J Neurosci. PMID 15689566
- Anderson KA et al. (1998) Components of a calmodulin-dependent protein kinase cascade. Molecular cloning, functional characterization and cellular localization of Ca2+/calmodulin-dependent protein kinase kinase beta. J Biol Chem. PMID 9822657
- Jin L et al. (2018) The PLAG1-GDH1 Axis Promotes Anoikis Resistance and Tumor Metastasis through CamKK2-AMPK Signaling in LKB1-Deficient Lung Cancer. Mol Cell. PMID 29249655
- Takasawa K et al. (2017) Claudin-18 coupled with EGFR/ERK signaling contributes to the malignant potentials of bile duct cancer. Cancer Lett. PMID 28624624
- Hirata M et al. (2002) A comparison between 1,25-dihydroxy-22-oxavitamin D(3) and 1,25-dihydroxyvitamin D(3) regarding suppression of parathyroid hormone secretion and calcaemic action. Nephrol Dial Transplant. PMID 12386268
- Lee ES et al. (2008) Oxytocin stimulates glucose uptake in skeletal muscle cells through the calcium-CaMKK-AMPK pathway. Regul Pept. PMID 18555543
- Takai J et al. (2013) Laminar shear stress upregulates endothelial Ca²⁺-activated K⁺ channels KCa2.3 and KCa3.1 via a Ca²⁺/calmodulin-dependent protein kinase kinase/Akt/p300 cascade. Am J Physiol Heart Circ Physiol. PMID 23792675
- Kim N et al. (2016) AMPK, a metabolic sensor, is involved in isoeugenol-induced glucose uptake in muscle cells. J Endocrinol. PMID 26585419
- Yoon EK et al. (2013) Glyceollin improves endoplasmic reticulum stress-induced insulin resistance through CaMKK-AMPK pathway in L6 myotubes. J Nutr Biochem. PMID 23313043
- Kim JH et al. (2011) The glutamate agonist homocysteine sulfinic acid stimulates glucose uptake through the calcium-dependent AMPK-p38 MAPK-protein kinase C zeta pathway in skeletal muscle cells. J Biol Chem. PMID 21193401
- Sinha RA et al. (2015) Thyroid hormone induction of mitochondrial activity is coupled to mitophagy via ROS-AMPK-ULK1 signaling. Autophagy. PMID 26103054
- Cheng PY et al. (2007) The involvement of AMP-activated protein kinases in the anti-inflammatory effect of nicotine in vivo and in vitro. Biochem Pharmacol. PMID 17869227
- Lv C et al. (2014) Alpha Lipoic Acid Modulated High Glucose-Induced Rat Mesangial Cell Dysfunction via mTOR/p70S6K/4E-BP1 Pathway. Int J Endocrinol. PMID 25530759
- Kang S et al. (2018) Omega-3 polyunsaturated fatty acids protect human hepatoma cells from developing steatosis through FFA4 (GPR120). Biochim Biophys Acta Mol Cell Biol Lipids. PMID 29126901
- Chen X et al. (2017) Hydrogen Sulphide Treatment Increases Insulin Sensitivity and Improves Oxidant Metabolism through the CaMKKbeta-AMPK Pathway in PA-Induced IR C2C12 Cells. Sci Rep. PMID 29038536
- Massie CE et al. (2011) The androgen receptor fuels prostate cancer by regulating central metabolism and biosynthesis. EMBO J. PMID 21602788
- Abbott MJ et al. (2009) CaMKK is an upstream signal of AMP-activated protein kinase in regulation of substrate metabolism in contracting skeletal muscle. Am J Physiol Regul Integr Comp Physiol. PMID 19812359
- Sallé-Lefort S et al. (2016) Hypoxia upregulates Malat1 expression through a CaMKK/AMPK/HIF-1α axis. Int J Oncol. PMID 27499160
- Morotomi-Yano K et al. (2012) Nanosecond pulsed electric fields activate AMP-activated protein kinase: implications for calcium-mediated activation of cellular signaling. Biochem Biophys Res Commun. PMID 23103546
- Martinelli R et al. (2009) ICAM-1-mediated endothelial nitric oxide synthase activation via calcium and AMP-activated protein kinase is required for transendothelial lymphocyte migration. Mol Biol Cell. PMID 19073885
- Yang H et al. (2016) Clopidogrel Protects Endothelium by Hindering TNFα-Induced VCAM-1 Expression through CaMKKβ/AMPK/Nrf2 Pathway. J Diabetes Res. PMID 26824050
- Jo HK et al. (2014) Eugenol ameliorates hepatic steatosis and fibrosis by down-regulating SREBP1 gene expression via AMPK-mTOR-p70S6K signaling pathway. Biol Pharm Bull. PMID 25087956
- Huang Q et al. (2017) Mitochondrial fission forms a positive feedback loop with cytosolic calcium signaling pathway to promote autophagy in hepatocellular carcinoma cells. Cancer Lett. PMID 28624623
- Saneyoshi T et al. (2008) Activity-dependent synaptogenesis: regulation by a CaM-kinase kinase/CaM-kinase I/betaPIX signaling complex. Neuron. PMID 18184567
- Marcelo KL et al. (2016) The Ca(2+)/Calmodulin/CaMKK2 Axis: Nature's Metabolic CaMshaft. Trends Endocrinol Metab. PMID 27449752
- Dong GZ et al. (2014) AMPK activation by isorhamnetin protects hepatocytes against oxidative stress and mitochondrial dysfunction. Eur J Pharmacol. PMID 24972246
- Huang L et al. (2014) Enhanced expression of WD repeat-containing protein 35 via CaMKK/AMPK activation in bupivacaine-treated Neuro2a cells. PLoS One. PMID 24859235